Pathway: Porphyrin metabolism - Basilea psittacipulmonis
KEGG pathway bpsi00860
Organism: Basilea psittacipulmonis (Prokaryotes > Bacteria > Betaproteobacteria > Basilea)
Derived from the reference map by orthology, which does not show that the pathway is active here.
Class: Metabolism > Metabolism of cofactors and vitamins

Heme biosynthesis, plants and bacteria, glutamate => heme (module M00121, partly present)
1. L-Glutamate => L-Glutamyl-tRNA(Glu). tRNA(Glu) + L-Glutamate + ATP <=> L-Glutamyl-tRNA(Glu) + Diphosphate + AMP (R05578, EC 6.1.1.17). Catalysed by glutamyl-tRNA synthetase: IX83_06305.
2. L-Glutamyl-tRNA(Glu) => (S)-4-Amino-5-oxopentanoate. L-Glutamyl-tRNA(Glu) + NADPH + H+ <=> (S)-4-Amino-5-oxopentanoate + tRNA(Glu) + NADP+ (R04109, EC 1.2.1.70). Catalysed by glutamyl-tRNA reductase: IX83_00875.
3. (S)-4-Amino-5-oxopentanoate => 5-Aminolevulinate. 5-Aminolevulinate <=> (S)-4-Amino-5-oxopentanoate (R02272, EC 5.4.3.8). Catalysed by glutamate-1-semialdehyde 2,1-aminomutase: IX83_02155.
4. 5-Aminolevulinate => Porphobilinogen. 2 5-Aminolevulinate <=> Porphobilinogen + 2 H2O (R00036, EC 4.2.1.24). Catalysed by porphobilinogen synthase: IX83_01075.
5. Porphobilinogen => Hydroxymethylbilane. 4 Porphobilinogen + H2O <=> Hydroxymethylbilane + 4 Ammonia (R00084, EC 2.5.1.61). Catalysed by hydroxymethylbilane synthase: IX83_05045.
6. Hydroxymethylbilane => Uroporphyrinogen III. Hydroxymethylbilane <=> Uroporphyrinogen III + H2O (R03165, EC 4.2.1.75). Catalysed by uroporphyrinogen-III synthase: IX83_05040.
7. Uroporphyrinogen III => Coproporphyrinogen III. Uroporphyrinogen III <=> Coproporphyrinogen III + 4 CO2 (R03197, EC 4.1.1.37). Catalysed by uroporphyrinogen decarboxylase: IX83_01645.
8. Coproporphyrinogen III => Protoporphyrinogen IX. Coproporphyrinogen III + 2 S-Adenosyl-L-methionine <=> Protoporphyrinogen IX + 2 CO2 + 2 L-Methionine + 2 5'-Deoxyadenosine (R06895, EC 1.3.98.3). Catalysed by oxygen-independent coproporphyrinogen III oxidase: IX83_08610.
9. Protoporphyrinogen IX => Protoporphyrin. Protoporphyrinogen IX + 3 Acceptor <=> Protoporphyrin + 3 Reduced acceptor (R12605, EC 1.3.99.-). Catalysed by protoporphyrinogen IX oxidase: IX83_02480.
10. Protoporphyrin => Heme. Reaction R00310. No gene is listed for this step.

Further reactions
- Uroporphyrinogen I => Coproporphyrinogen I. Uroporphyrinogen I <=> Coproporphyrinogen I + 4 CO2 (R04972, EC 4.1.1.37). Catalysed by uroporphyrinogen decarboxylase: IX83_01645.
- Fe2+ => Fe3+. Oxygen + 4 Fe2+ + 4 H+ <=> 4 Fe3+ + 2 H2O (R00078, EC 1.16.3.1). Catalysed by bacterioferritin: IX83_01065, IX83_08565.
- Heme => Biliverdin-IX-delta + Fe2+. Heme + 3 Reduced acceptor + 3 Oxygen <=> Biliverdin-IX-delta + CO + Fe2+ + 3 Acceptor + 3 H2O (R11816, EC 1.14.99.58). Catalysed by heme oxygenase (biliverdin-IX-beta and delta-forming): IX83_04585.
- Heme => Biliverdin-IX-beta + Fe2+. Heme + 3 Reduced acceptor + 3 Oxygen <=> Biliverdin-IX-beta + CO + Fe2+ + 3 Acceptor + 3 H2O (R11817, EC 1.14.99.58). Catalysed by heme oxygenase (biliverdin-IX-beta and delta-forming): IX83_04585.
